Nutrient uptake > transition metal homeostasis > transport > iron transporter (PIC)
Spirodela polyrhiza, MapMan bin assignment (MapMan store resource 545)

Identifier: 25.4.4.11
Parent bin: Nutrient uptake > transition metal homeostasis > transport

Genes assigned to this bin (1):
- spipo12g0003400
